EMBL GEMs Roseivivax roseus DSM 23042: Methionine Metabolism
Organism: Roseivivax roseus DSM 23042
16 reactions and 16 genes.
The model file names no subsystems; reactions are grouped by the subsystem or pathway that their identifiers have in BiGG, VMH, KEGG or MetaCyc, so a group may be only a fragment of its pathway.

reaction | equation | compartment | EC | gene rule | PMID
AHCi: Adenosylhomocysteinase | S-Adenosyl-L-homocysteine + H2O <=> Adenosine + L-Homocysteine | cytosol | 3.3.1.1 | WP_092696093.1 | -
METS: Methionine synthase | 5-Methyltetrahydrofolate + L-Homocysteine => H+ + L-Methionine + 5,6,7,8-Tetrahydrofolate | cytosol | 2.1.1.13 | WP_092687351.1 or WP_092691623.1 or WP_092696088.1 | -
METAT: Methionine adenosyltransferase | ATP + H2O + L-Methionine => S-Adenosyl-L-methionine + Phosphate + Diphosphate | cytosol | 2.5.1.6 | WP_092696089.1 | -
METGL: Methionine g lyase | H2O + L-Methionine => 2-Oxobutanoate + Ammonium + Methanethiol | cytosol | 4.4.1.11 | WP_092686789.1 | -
METOX1s: Methionine oxidation (spontaneous) | Hydrogen peroxide + L-Methionine => H2O + L-Methionine Sulfoxide | cytosol | - | none (spontaneous) | -
METSOXR1: L-methionine-S-oxide reductase | L-Methionine Sulfoxide + Reduced thioredoxin => H2O + L-Methionine + Oxidized thioredoxin | cytosol | 1.8.4.14 | (WP_092686594.1 and WP_092693534.1) or (WP_092693160.1 and WP_092693534.1) or (WP_092693534.1 and WP_092695154.1) | -
METOX2s: Methionine oxidation 2 (spontaneous) | Hydrogen peroxide + L-Methionine => H2O + L-methionine-R-sulfoxide | cytosol | - | none (spontaneous) | -
METSOXR2: L-methionine-R-sulfoxide reductase | L-methionine-R-sulfoxide + Reduced thioredoxin => H2O + L-Methionine + Oxidized thioredoxin | cytosol | 1.8.4.14 | WP_092693788.1 or (WP_092686594.1 and WP_092691739.1) or (WP_092691739.1 and WP_092693160.1) or (WP_092691739.1 and WP_092695154.1) | -
METS_1: METS | 5-Methyltetrahydrofolate + L-Homocysteine => L-Methionine + 5,6,7,8-Tetrahydrofolate | cytosol | 2.1.1.13 | WP_092696088.1 | -
AHCYSNS: S-adenosylhomocysteine nucleosidase | S-Adenosyl-L-homocysteine + H2O => Adenine + S-Ribosyl-L-homocysteine | cytosol | 3.2.2.9 | WP_092691881.1 | -
HSERTA: Homoserine O trans acetylase | Acetyl-CoA + L-Homoserine <=> CoA + O Acetyl L homoserine | cytosol | 2.3.1.31 | WP_092686792.1 or WP_092693834.1 | -
AHSERL2: O acetylhomoserine  thiol  lyase | Hydrogen sulfide + O Acetyl L homoserine => Acetate + H+ + L-Homocysteine | cytosol | 2.5.1.49 | WP_092693834.1 | -
HSST: Homoserine O-succinyltransferase | L-Homoserine + Succinyl-CoA => CoA + O-Succinyl-L-homoserine | cytosol | 2.3.1.46 | WP_092686792.1 | -
SHSL1: O-succinylhomoserine lyase (L-cysteine) | L-Cysteine + O-Succinyl-L-homoserine => L-Cystathionine + H+ + Succinate | cytosol | 2.5.1.48 | WP_092693834.1 | -
CYSTL: Cystathionine b-lyase | L-Cystathionine + H2O => L-Homocysteine + Ammonium + Pyruvate | cytosol | 4.4.1.8 | WP_092686789.1 or WP_092692654.1 | -
SHSL2r: O-succinylhomoserine lyase (H2S) | Hydrogen sulfide + O-Succinyl-L-homoserine => H+ + L-Homocysteine + Succinate | cytosol | 2.5.1.48 | WP_092693834.1 | -